Pathway: Arginine biosynthesis - Marinobacter flavimaris
KEGG pathway mfli00220
Organism: Marinobacter flavimaris (Prokaryotes > Bacteria > other Gammaproteobacteria > Marinobacter)
Derived from the reference map by orthology, which does not show that the pathway is active here.
Only part of this genome's gene assignments is listed here.
Class: Metabolism > Amino acid metabolism

[Ornithine biosynthesis, glutamate => ornithine (module M00028, partly present)]
(1) L-Glutamate => N-Acetyl-L-glutamate. Acetyl-CoA + L-Glutamate <=> CoA + N-Acetyl-L-glutamate (R00259, EC 2.3.1.1). Catalysed by amino-acid N-acetyltransferase: argA (ACGK9W_14620).
(2) N-Acetyl-L-glutamate => N-Acetyl-L-glutamate 5-phosphate. ATP + N-Acetyl-L-glutamate <=> ADP + N-Acetyl-L-glutamate 5-phosphate (R02649, EC 2.7.2.8). Catalysed by acetylglutamate kinase: argB (ACGK9W_14635).
(3) N-Acetyl-L-glutamate 5-phosphate => N-Acetyl-L-glutamate 5-semialdehyde. N-Acetyl-L-glutamate 5-semialdehyde + Orthophosphate + NADP+ <=> N-Acetyl-L-glutamate 5-phosphate + NADPH + H+ (R03443, EC 1.2.1.38). Catalysed by N-acetyl-gamma-glutamyl-phosphate reductase: argC (ACGK9W_20370).
(4) N-Acetyl-L-glutamate 5-semialdehyde => N-Acetylornithine. Reaction R02283.
(5) N-Acetylornithine => L-Ornithine. N-Acetylornithine + H2O <=> Acetate + L-Ornithine (R00669, EC 3.5.1.16). Catalysed by acetylornithine deacetylase: argE (ACGK9W_14625).

[Further reactions]
- N-Acetyl-L-citrulline => L-Citrulline. N-Acetyl-L-citrulline + H2O <=> Acetate + L-Citrulline (R09107, EC 3.5.1.16). Catalysed by acetylornithine deacetylase: argE.
- N-(L-Arginino)succinate => L-Arginine + Fumarate. N-(L-Arginino)succinate <=> Fumarate + L-Arginine (R01086, EC 4.3.2.1). Catalysed by argininosuccinate lyase: argH (ACGK9W_19650).
- L-Glutamine => Carbamoyl phosphate. 2 ATP + L-Glutamine + HCO3- + H2O <=> 2 ADP + Orthophosphate + L-Glutamate + Carbamoyl phosphate (R00575, EC 6.3.5.5). Catalysed by carbamoyl-phosphate synthase large subunit: carB (ACGK9W_13545); carbamoyl-phosphate synthase small subunit: carA (ACGK9W_13550).
- L-Glutamate <=> Ammonia. L-Glutamate + NAD+ + H2O <=> 2-Oxoglutarate + Ammonia + NADH + H+ (R00243, EC 1.4.1.2). Catalysed by glutamate dehydrogenase: ACGK9W_08945.
- L-Arginine <=> L-Citrulline. L-Arginine + H2O <=> L-Citrulline + Ammonia (R00552, EC 3.5.3.6). Catalysed by arginine deiminase: ACGK9W_18110.
- L-Glutamine => Ammonia. L-Glutamine + H2O <=> L-Glutamate + Ammonia (R00256, EC 6.3.5.5). Catalysed by carbamoyl-phosphate synthase large subunit: carB; carbamoyl-phosphate synthase small subunit: carA.
- Urea-1-carboxylate => CO2. Urea-1-carboxylate + H2O <=> 2 CO2 + 2 Ammonia (R00005, EC 3.5.1.54). Catalysed by allophanate hydrolase: atzF (ACGK9W_12445).
- Urea => Ammonia + HCO3-. Urea + 2 H2O <=> HCO3- + 2 Ammonia (R13420, EC 3.5.1.5). Catalysed by urease subunit alpha: ureC (ACGK9W_12400); urease subunit gamma: ureA (ACGK9W_12410).
- 2-Oxoglutarate => L-Glutamate. L-Alanine + 2-Oxoglutarate <=> Pyruvate + L-Glutamate (R00258, EC 2.6.1.2). Catalysed by alanine-synthesizing transaminase: ACGK9W_08035.
- 2-Oxoglutarate => L-Glutamate. L-Aspartate + 2-Oxoglutarate <=> Oxaloacetate + L-Glutamate (R00355, EC 2.6.1.1). Catalysed by aspartate aminotransferase: ACGK9W_14405.
